Organism: Asanoa ferruginea. Proteins placed by automatic annotation (unreviewed entries).

Sub-pathway: chorismate from D-erythrose 4-phosphate and phosphoenolpyruvate
Step 1 of 7: 3-deoxy-7-phosphoheptulonate synthase (EC 2.5.1.54). Genes: DFJ67_7312 (A0A3D9ZVM8), DFJ67_7046 (A0A3D9ZWJ8), DFJ67_8249 (A0A3D9ZY98)
  D-erythrose 4-phosphate + phosphoenolpyruvate + H2O = 7-phospho-2-dehydro-3-deoxy-D-arabino-heptonate + phosphate [RHEA:14717]
Step 2 of 7: 3-dehydroquinate synthase (EC 4.2.3.4). Genes: aroB (DFJ67_4760, A0A3D9ZNC6)
  7-phospho-2-dehydro-3-deoxy-D-arabino-heptonate = 3-dehydroquinate + phosphate [RHEA:21968]
Step 3 of 7: 3-dehydroquinate dehydratase (EC 4.2.1.10). Genes: aroQ (DFJ67_8427, A0A3E0A0A2)
  3-dehydroquinate = 3-dehydroshikimate + H2O [RHEA:21096]
Step 5 of 7: shikimate kinase (EC 2.7.1.71). Genes: aroK (DFJ67_4755, A0A3D9ZMZ2)
  shikimate + ATP = 3-phosphoshikimate + ADP + H(+) [RHEA:13121]
Step 6 of 7: 3-phosphoshikimate 1-carboxyvinyltransferase (EC 2.5.1.19). Genes: aroA (DFJ67_3216, A0A3D9ZK38), aroA (DFJ67_4946, A0A3D9ZNU2)
  3-phosphoshikimate + phosphoenolpyruvate = 5-O-(1-carboxyvinyl)-3-phosphoshikimate + phosphate [RHEA:21256]
Step 7 of 7: chorismate synthase (EC 4.2.3.5). Genes: aroC (DFJ67_4754, A0A3D9ZN96)
  5-O-(1-carboxyvinyl)-3-phosphoshikimate = chorismate + phosphate [RHEA:21020]

Pathway: chorismate biosynthesis (metabolic intermediate biosynthesis) in Asanoa ferruginea.
